MapMan bin: Secondary metabolism > phenolics > flavonoid biosynthesis > anthocyanidins > leucoanthocyanidin reductase
Species: Triticum aestivum
Database: MapMan bin assignment (PLAZA 5.0)
Identifier: 9.2.2.10.4
Parent bin: Secondary metabolism > phenolics > flavonoid biosynthesis > anthocyanidins

Genes assigned to this bin (3):
- LOC123081808 (leucoanthocyanidin reductase-like)
- LOC123098003 (leucoanthocyanidin reductase-like)
- LOC123175387 (leucoanthocyanidin reductase-like)
